One subsystem of EMBL GEMs Kroppenstedtia eburnea DSM 45196, a genome-scale metabolic model of Kroppenstedtia eburnea DSM 45196: 4 reactions and 4 genes.
The model file names no subsystems; reactions are grouped by the subsystem or pathway that their identifiers have in BiGG, VMH, KEGG or MetaCyc, so a group may be only a fragment of its pathway.

1. Glutamine synthetase, EC 6.3.1.2
   ATP + L-Glutamate + Ammonium -> ADP + L-Glutamine + H+ + Phosphate  (cytosol)
   Genes: WP_009708689.1

2. Glutaminase, EC 6.3.5.5
   L-Glutamine + H2O -> L-Glutamate + Ammonium  (cytosol)
   Genes: WP_009709818.1

3. Glutamate dehydrogenase  NAD, EC 1.4.1.4
   L-Glutamate + H2O + NAD+ -> 2-Oxoglutarate + H+ + NADH + Ammonium  (cytosol)
   Genes: WP_076522861.1 or WP_076523462.1

4. Glutamate dehydrogenase (NADP), EC 1.4.1.4
   L-Glutamate + H2O + NADP+ <-> 2-Oxoglutarate + H+ + NADPH + Ammonium  (cytosol)
   Genes: WP_076523462.1

Subsystem: Glutamate metabolism